Polypeptide chain elongation in Fusarium nygamai

Class: Protein biosynthesis. Proteins placed by automatic annotation (unreviewed entries).

Member. Genes: FNYG_03134 (A0A2K0WMT8)
  ATP + H2O = ADP + phosphate + H(+) [RHEA:13065]
Other members. Genes: MEF1 (FNYG_07629, A0A2K0WAC8)
